Organism: Streptomyces bauhiniae. Proteins placed by automatic annotation (unreviewed entries).

Sub-pathway: D-ribose 5-phosphate from beta-D-ribopyranose
Step 2 of 2: ribokinase (EC 2.7.1.15). Genes: rbsK (E5083_28840, A0A4Z1CUG3), rbsK (E5083_11165, A0A4Z1D6X6)
  D-ribose + ATP = D-ribose 5-phosphate + ADP + H(+) [RHEA:13697]

Pathway: D-ribose degradation (carbohydrate metabolism) in Streptomyces bauhiniae.
